Thiamine diphosphate biosynthesis in Chromatocurvus halotolerans

Class: Cofactor biosynthesis. Proteins placed by automatic annotation (unreviewed entries).

Sub-pathway: thiamine diphosphate from thiamine phosphate
Step 1 of 1: thiamine-phosphate kinase (EC 2.7.4.16). Genes: thiL (EV688_12621, A0A4R2KE49)
  thiamine phosphate + ATP = thiamine diphosphate + ADP [RHEA:15913]
